Organism: Flavobacterium sandaracinum. Proteins placed by automatic annotation (unreviewed entries).

Sub-pathway: CoA from (R)-pantothenate
Step 1 of 5: pantothenate kinase (EC 2.7.1.33). Genes: coaX (E0F91_10760, A0A4R5CSX5)
  (R)-pantothenate + ATP = (R)-4'-phosphopantothenate + ADP + H(+) [RHEA:16373]
Step 3 of 5: phosphopantothenoylcysteine decarboxylase (EC 4.1.1.36); phosphopantothenate--cysteine ligase (CTP) (EC 6.3.2.5). Genes: coaBC (E0F91_02175, A0A4V2Z215)
  N-[(R)-4-phosphopantothenoyl]-L-cysteine + H(+) = (R)-4'-phosphopantetheine + CO2 [RHEA:16793]
  (R)-4'-phosphopantothenate + L-cysteine + CTP = N-[(R)-4-phosphopantothenoyl]-L-cysteine + CMP + diphosphate + H(+) [RHEA:19397]
Step 4 of 5: pantetheine-phosphate adenylyltransferase (EC 2.7.7.3). Genes: coaD (E0F91_00265, A0A4R5D782)
  (R)-4'-phosphopantetheine + ATP + H(+) = 3'-dephospho-CoA + diphosphate [RHEA:19801]
Step 5 of 5: dephospho-CoA kinase (EC 2.7.1.24). Genes: coaE (E0F91_02205, A0A4R5D718)
  3'-dephospho-CoA + ATP = ADP + CoA + H(+) [RHEA:18245]

Pathway: coenzyme A biosynthesis (cofactor biosynthesis) in Flavobacterium sandaracinum.
